Organism: Dioscorea dumetorum
Source: MapMan bin assignment (PLAZA 5.0)

Component (2):
DDU463G0003, DDU556G1398

E2 component Ubc7/13/14 (4):
DDU550G0471, DDU059G0017, DDU151G0007, DDU256G0076

Adaptor component HRD3 (3):
DDU362G0009, DDU193G0012, DDU049G0180

Substrate recruitment component OS9 (1):
DDU430G0179

Plant-specific component EBS7 (1):
DDU424G0026

Plant-specific component PAWH (5):
DDU157G0020, DDU274G0209, DDU444G0142, DDU510G0006, DDU513G0005

MapMan bin: Protein homeostasis > ubiquitin-proteasome system > membrane-associated protein degradation > ER-associated protein degradation (ERAD) > HRD1 E3 ubiquitin ligase complex
Identifier: 19.2.4.2.1
Parent bin: Protein homeostasis > ubiquitin-proteasome system > membrane-associated protein degradation > ER-associated protein degradation (ERAD)
Child terms with annotated genes: Protein homeostasis > ubiquitin-proteasome system > membrane-associated protein degradation > ER-associated protein degradation (ERAD) > HRD1 E3 ubiquitin ligase complex > E3 ubiquitin ligase component HRD1 (2); Protein homeostasis > ubiquitin-proteasome system > membrane-associated protein degradation > ER-associated protein degradation (ERAD) > HRD1 E3 ubiquitin ligase complex > E2 ubiquitin-conjugating component Ubc7/13/14 (4); Protein homeostasis > ubiquitin-proteasome system > membrane-associated protein degradation > ER-associated protein degradation (ERAD) > HRD1 E3 ubiquitin ligase complex > adaptor protein component HRD3 (3); Protein homeostasis > ubiquitin-proteasome system > membrane-associated protein degradation > ER-associated protein degradation (ERAD) > HRD1 E3 ubiquitin ligase complex > substrate recruitment component OS9 (1); Protein homeostasis > ubiquitin-proteasome system > membrane-associated protein degradation > ER-associated protein degradation (ERAD) > HRD1 E3 ubiquitin ligase complex > associated plant-specific component EBS7 (1); Protein homeostasis > ubiquitin-proteasome system > membrane-associated protein degradation > ER-associated protein degradation (ERAD) > HRD1 E3 ubiquitin ligase complex > associated plant-specific component PAWH (5)
